One subsystem of EMBL GEMs Halobacteriovorax marinus SJ, a genome-scale metabolic model of Halobacteriovorax marinus SJ: 19 reactions and 19 genes.
The model file names no subsystems; reactions are grouped by the subsystem or pathway that their identifiers have in BiGG, VMH, KEGG or MetaCyc, so a group may be only a fragment of its pathway.

1. Alcohol dehydrogenase (ethanol, NADP), EC 1.1.1.1, 1.1.1.184, 1.1.1.2
   Ethanol + NADP+ ⇌ Acetaldehyde + H+ + NADPH  (cytosol)
   Genes: WP_014244398.1 or WP_044557710.1

2. Enolase, EC 4.2.1.11
   D-Glycerate 2-phosphate ⇌ H2O + Phosphoenolpyruvate  (cytosol)
   Genes: WP_014244268.1

3. Pyruvate kinase, EC 2.7.1.40
   ADP + H+ + Phosphoenolpyruvate → ATP + Pyruvate  (cytosol)
   Genes: WP_014245068.1 or WP_014245344.1

4. Phosphoenolpyruvate synthase, EC 2.7.9.2
   ATP + H2O + Pyruvate → AMP + 2 H+ + Phosphoenolpyruvate + Phosphate  (cytosol)
   Genes: WP_014243242.1

5. Glycine-cleavage complex, EC 1.8.1.4
   NAD+ + Dihydrolipolprotein → H+ + NADH + Lipoylprotein  (cytosol)
   Genes: WP_044557196.1

6. PEPCK re, EC 4.1.1.32
   GTP + Oxaloacetate → CO2 + GDP + Phosphoenolpyruvate  (cytosol)
   Genes: WP_044557197.1

7. Glucose-6-phosphate isomerase, EC 5.3.1.9
   D-Glucose 6-phosphate ⇌ D-Fructose 6-phosphate  (cytosol)
   Genes: WP_014245302.1

8. Fructose 6-phosphate aldolase, EC 4.1.2
   D-Fructose 6-phosphate ⇌ Dihydroxyacetone + Glyceraldehyde 3-phosphate  (cytosol)

9. Fructose-bisphosphate aldolase, EC 4.1.2.13
   D-Fructose 1,6-bisphosphate ⇌ Dihydroxyacetone phosphate + Glyceraldehyde 3-phosphate  (cytosol)
   Genes: WP_014243883.1

10. Triose-phosphate isomerase, EC 5.3.1.1
   Dihydroxyacetone phosphate ⇌ Glyceraldehyde 3-phosphate  (cytosol)
   Genes: WP_014245430.1 or WP_014245431.1

11. Glyceraldehyde-3-phosphate dehydrogenase, EC 1.2.1.59
   Glyceraldehyde 3-phosphate + NAD+ + Phosphate ⇌ 3-Phospho-D-glyceroyl phosphate + H+ + NADH  (cytosol)
   Genes: WP_014245429.1

12. Glyceraldehyde-3-phosphate dehydrogenase (NAD(P)+) (phosphorylating), EC 1.2.1.59
   3-Phospho-D-glyceroyl phosphate + H+ + NADPH → Glyceraldehyde 3-phosphate + NADP+ + Phosphate  (cytosol)
   Genes: WP_014245429.1

13. Phosphoglycerate kinase, EC 2.7.2.3
   3-Phospho-D-glycerate + ATP ⇌ 3-Phospho-D-glyceroyl phosphate + ADP  (cytosol)
   Genes: WP_014245430.1

14. Phosphofructokinase, EC 2.7.1.11
   ATP + D-Fructose 6-phosphate → ADP + D-Fructose 1,6-bisphosphate + H+  (cytosol)
   Genes: WP_014245574.1

15. Fructose-bisphosphatase, EC 3.1.3.11
   D-Fructose 1,6-bisphosphate + H2O → D-Fructose 6-phosphate + Phosphate  (cytosol)
   Genes: WP_014244182.1

16. Phosphoglycerate mutase, EC 5.4.2.12
   D-Glycerate 2-phosphate ⇌ 3-Phospho-D-glycerate  (cytosol)
   Genes: WP_014243145.1 or WP_014243199.1 or WP_044558200.1

17. Glycogen phosphorylase
   Glycogen + Phosphate → D-Glucose 1-phosphate  (cytosol)

18. Glucose-1-phosphate adenylyltransferase, EC 2.7.7.27
   ATP + D-Glucose 1-phosphate + H+ → ADPglucose + Diphosphate  (cytosol)
   Genes: WP_014245924.1

19. Glycogen synthase (ADPGlc), EC 2.4.1.21
   ADPglucose → ADP + Glycogen + H+  (cytosol)

Subsystem: Glycolysis / Gluconeogenesis